Organism: Pirellula staleyi DSM 6068, genome GCF_000025185.1 (Planctomycetota); 8 of 18 orthologous groups of one pathway present.

- GlpA, Glycerol-3-phosphate dehydrogenase (COG0578; EC 1.1.5.3): PSTA_RS03815 (WP_012909725.1, 544 aa)
- Dxr, 1-deoxy-D-xylulose 5-phosphate reductoisomerase (COG0743; EC 1.1.1.267): PSTA_RS17545 (WP_012912487.1, 387 aa)
- IspA, Geranylgeranyl pyrophosphate synthase (COG0142; EC 2.5.1.10): PSTA_RS00925 (WP_044182648.1, 616 aa), PSTA_RS15435 (WP_012912059.1, 349 aa), PSTA_RS19545 (WP_012912884.1, 296 aa)
- IspD, 2-C-methyl-D-erythritol 4-phosphate cytidylyltransferase (COG1211; EC 2.7.7.60): PSTA_RS12720 (WP_012911512.1, 247 aa)
- IspE, 4-diphosphocytidyl-2-C-methyl-D-erythritol 2-phosphate synthase (COG1947; EC 2.7.1.148): PSTA_RS00695 (WP_012909094.1, 336 aa)
- IspF, 2-C-methyl-D-erythritol 2,4-cyclodiphosphate synthase (COG0245; EC 4.6.1.12): PSTA_RS17670 (WP_012912512.1, 158 aa)
- IspG, 4-hydroxy-3-methylbut-2-enyl diphosphate synthase IspG/GcpE (COG0821; EC 1.17.7.1;EC 1.17.7.3): PSTA_RS10335 (WP_012911045.1, 380 aa)
- IspH, 4-Hydroxy-3-methylbut-2-enyl diphosphate reductase IspH (COG0761; EC 1.17.7.4): PSTA_RS02925 (WP_044182864.1, 313 aa)
Not found in this genome: GpsA (COG0240), DAK1 (COG2376), GldA (COG0371), PksG (COG3425), HMG1 (COG1257), ERG12 (COG1577), ERG8 (COG3890), MVD1 (COG3407), Idi (COG1443), LldD (COG1304)

Pathway or system: Isoprenoid biosynthesis.
